L-histidine biosynthesis in Allostigmatella aurantiaca

Class: Amino-acid biosynthesis. Proteins placed by automatic annotation (unreviewed entries).

Sub-pathway: L-histidine from 5-phospho-alpha-D-ribose 1-diphosphate
Step 1 of 9: ATP phosphoribosyltransferase (EC 2.4.2.17). Genes: hisG (SAMN05444354_104239, A0A1H7N7Z4)
  1-(5-phospho-beta-D-ribosyl)-ATP + diphosphate = 5-phospho-alpha-D-ribose 1-diphosphate + ATP [RHEA:18473]
Step 3 of 9: phosphoribosyl-AMP cyclohydrolase (EC 3.5.4.19); phosphoribosyl-ATP diphosphatase (EC 3.6.1.31). Genes: hisI (SAMN05444354_104246, A0A1H7N867)
  1-(5-phospho-beta-D-ribosyl)-5'-AMP + H2O = 1-(5-phospho-beta-D-ribosyl)-5-[(5-phospho-beta-D-ribosylamino)methylideneamino]imidazole-4-carboxamide [RHEA:20049]
  1-(5-phospho-beta-D-ribosyl)-ATP + H2O = 1-(5-phospho-beta-D-ribosyl)-5'-AMP + diphosphate + H(+) [RHEA:22828]
Step 4 of 9: 1-(5-phosphoribosyl)-5-[(5-phosphoribosylamino)methylideneamino]imidazole-4-carboxamide isomerase (EC 5.3.1.16). Genes: hisA (SAMN05444354_104243, A0A1H7N8F8)
  1-(5-phospho-beta-D-ribosyl)-5-[(5-phospho-beta-D-ribosylamino)methylideneamino]imidazole-4-carboxamide = 5-[(5-phospho-1-deoxy-D-ribulos-1-ylimino)methylamino]-1-(5-phospho-beta-D-ribosyl)imidazole-4-carboxamide [RHEA:15469]
Step 5 of 9: imidazole glycerol-phosphate synthase (EC 4.3.2.10). Genes: hisF (SAMN05444354_104245, A0A1H7N831)
  5-[(5-phospho-1-deoxy-D-ribulos-1-ylimino)methylamino]-1-(5-phospho-beta-D-ribosyl)imidazole-4-carboxamide + L-glutamine = D-erythro-1-(imidazol-4-yl)glycerol 3-phosphate + 5-amino-1-(5-phospho-beta-D-ribosyl)imidazole-4-carboxamide + L-glutamate + H(+) [RHEA:24793]
Step 5 of 9: imidazole glycerol-phosphate synthase (EC 4.3.2.10); glutaminase (EC 3.5.1.2). Genes: hisH (SAMN05444354_104242, A0A1H7N7D9)
  5-[(5-phospho-1-deoxy-D-ribulos-1-ylimino)methylamino]-1-(5-phospho-beta-D-ribosyl)imidazole-4-carboxamide + L-glutamine = D-erythro-1-(imidazol-4-yl)glycerol 3-phosphate + 5-amino-1-(5-phospho-beta-D-ribosyl)imidazole-4-carboxamide + L-glutamate + H(+) [RHEA:24793]
  L-glutamine + H2O = L-glutamate + NH4(+) [RHEA:15889]
Step 7 of 9: histidinol-phosphate transaminase (EC 2.6.1.9). Genes: hisC (SAMN05444354_10463, A0A1H7MPH2)
  L-histidinol phosphate + 2-oxoglutarate = 3-(imidazol-4-yl)-2-oxopropyl phosphate + L-glutamate [RHEA:23744]
Step 8 of 9: histidinol-phosphatase (EC 3.1.3.15). Genes: SAMN05444354_107171 (A0A1H7RT29)
  L-histidinol phosphate + H2O = L-histidinol + phosphate [RHEA:14465]
Step 9 of 9: histidinol dehydrogenase (EC 1.1.1.23). Genes: hisD (SAMN05444354_104240, A0A1H7N929)
  L-histidinol + 2 NAD(+) + H2O = L-histidine + 2 NADH + 3 H(+) [RHEA:20641]

Not placed at a step:
Other members. Genes: SAMN05444354_104244 (A0A1H7N7V9)
